One subsystem of EMBL GEMs Rhodobacter aestuarii DSM 19945, a genome-scale metabolic model of Rhodobacter aestuarii DSM 19945: 5 reactions and 3 genes.
The model file names no subsystems; reactions are grouped by the subsystem or pathway that their identifiers have in BiGG, VMH, KEGG or MetaCyc, so a group may be only a fragment of its pathway.

1. Acetoin dehydrogenase, EC 1.1.1.303
   NAD+ + R Acetoin -> H+ + NADH + Diacetyl  (cytosol)
   Genes: WP_076483284.1

2. Acetoin dehydrogenase
   NADP+ + R Acetoin -> H+ + NADPH + Diacetyl  (cytosol)
   Genes: WP_076483284.1

3. Butyrate kinase, EC 2.7.2.7
   ATP + Butyrate (n-C4:0) -> ADP + Butanoyl phosphate  (cytosol)

4. Phosphate butyryltransferase, EC 2.3.1.19
   Butanoyl-CoA + Phosphate <-> CoA + Butanoyl phosphate  (cytosol)
   Genes: WP_076486284.1

5. HCO3 equilibration reaction, EC 4.2.1.1
   CO2 + H2O <-> H+ + Bicarbonate  (cytosol)
   Genes: WP_076485044.1 (can also be spontaneous)

Subsystem: Butanoate metabolism